Pathway: Phenylalanine, tyrosine and tryptophan biosynthesis - Euhalothece natronophila
KEGG pathway enn00400
Organism: Euhalothece natronophila (Prokaryotes > Bacteria > Cyanobacteriota > Euhalothece)
The steps and any description are KEGG's general ones. This genome's genes are matched to them by orthology.
Only part of this genome's gene assignments is listed here.
Class: Metabolism > Amino acid metabolism

Tryptophan biosynthesis, chorismate => tryptophan (module M00023, complete in this genome):
1. Chorismate => Anthranilate. Chorismate + Ammonia <=> Anthranilate + Pyruvate + H2O (R00985, EC 4.1.3.27). Catalysed by anthranilate synthase component I: trpE (FRE64_04230); anthranilate synthase component II: FRE64_12090. Alternatively: Chorismate + L-Glutamine <=> Anthranilate + Pyruvate + L-Glutamate (R00986, EC 4.1.3.27). Catalysed by anthranilate synthase component I: trpE; anthranilate synthase component II: FRE64_12090.
2. Anthranilate <=> N-(5-Phospho-D-ribosyl)anthranilate. N-(5-Phospho-D-ribosyl)anthranilate + Diphosphate <=> Anthranilate + 5-Phospho-alpha-D-ribose 1-diphosphate (R01073, EC 2.4.2.18). Catalysed by anthranilate phosphoribosyltransferase: trpD (FRE64_11475).
3. N-(5-Phospho-D-ribosyl)anthranilate <=> 1-(2-Carboxyphenylamino)-1-deoxy-D-ribulose 5-phosphate (R03509, EC 5.3.1.24). Catalysed by phosphoribosylanthranilate isomerase: FRE64_01760.
4. 1-(2-Carboxyphenylamino)-1-deoxy-D-ribulose 5-phosphate <=> Indoleglycerol phosphate. 1-(2-Carboxyphenylamino)-1-deoxy-D-ribulose 5-phosphate <=> Indoleglycerol phosphate + CO2 + H2O (R03508, EC 4.1.1.48). Catalysed by indole-3-glycerol phosphate synthase: trpC (FRE64_06070).
5. Indoleglycerol phosphate <=> L-Tryptophan. L-Serine + Indoleglycerol phosphate <=> L-Tryptophan + D-Glyceraldehyde 3-phosphate + H2O (R02722, EC 4.2.1.20). Catalysed by tryptophan synthase alpha chain: trpA (FRE64_05455); tryptophan synthase beta chain: trpB (FRE64_10330).

Shikimate pathway, phosphoenolpyruvate + erythrose-4P => chorismate (module M00022, partly present):
1. Phosphoenolpyruvate + D-Erythrose 4-phosphate => 2-Dehydro-3-deoxy-D-arabino-heptonate 7-phosphate. Phosphoenolpyruvate + D-Erythrose 4-phosphate + H2O <=> 2-Dehydro-3-deoxy-D-arabino-heptonate 7-phosphate + Orthophosphate (R01826, EC 2.5.1.54). Catalysed by 3-deoxy-7-phosphoheptulonate synthase: aroF (FRE64_01960).
2. 2-Dehydro-3-deoxy-D-arabino-heptonate 7-phosphate => 3-Dehydroquinate. 2-Dehydro-3-deoxy-D-arabino-heptonate 7-phosphate <=> 3-Dehydroquinate + Orthophosphate (R03083, EC 4.2.3.4). Catalysed by 3-dehydroquinate synthase: FRE64_14585.
3. 3-Dehydroquinate <=> 3-Dehydroshikimate. 3-Dehydroquinate <=> 3-Dehydroshikimate + H2O (R03084, EC 4.2.1.10). Catalysed by 3-dehydroquinate dehydratase II: aroQ (FRE64_14545).
4. 3-Dehydroshikimate <=> Shikimate. Reaction R02413.
5. Shikimate => Shikimate 3-phosphate. ATP + Shikimate <=> ADP + Shikimate 3-phosphate (R02412, EC 2.7.1.71). Catalysed by shikimate kinase: FRE64_04570.
6. Shikimate 3-phosphate <=> 5-O-(1-Carboxyvinyl)-3-phosphoshikimate. Phosphoenolpyruvate + Shikimate 3-phosphate <=> Orthophosphate + 5-O-(1-Carboxyvinyl)-3-phosphoshikimate (R03460, EC 2.5.1.19). Catalysed by 3-phosphoshikimate 1-carboxyvinyltransferase: aroA (FRE64_12560).
7. 5-O-(1-Carboxyvinyl)-3-phosphoshikimate => Chorismate. 5-O-(1-Carboxyvinyl)-3-phosphoshikimate <=> Chorismate + Orthophosphate (R01714, EC 4.2.3.5). Catalysed by chorismate synthase: aroC (FRE64_11825).

Phenylalanine biosynthesis, chorismate => phenylpyruvate => phenylalanine (module M00024, partly present):
1. Chorismate <=> Prephenate (R01715, EC 5.4.99.5). Catalysed by chorismate mutase: aroH (FRE64_07240).
2. Prephenate => Phenylpyruvate. Prephenate <=> Phenylpyruvate + H2O + CO2 (R01373, EC 4.2.1.51). Catalysed by prephenate dehydratase: pheA (FRE64_11495).
3. Phenylpyruvate <=> L-Phenylalanine. L-Phenylalanine + 2-Oxoglutarate <=> Phenylpyruvate + L-Glutamate (R00694, EC 2.6.1.1, 2.6.1.9). Catalysed by aspartate aminotransferase: FRE64_11730; histidinol-phosphate aminotransferase: FRE64_01465.

Further reactions:
  3-(4-Hydroxyphenyl)pyruvate <=> L-Tyrosine. L-Tyrosine + 2-Oxoglutarate <=> 3-(4-Hydroxyphenyl)pyruvate + L-Glutamate (R00734, EC 2.6.1.1, 2.6.1.9). Catalysed by aspartate aminotransferase: FRE64_11730; histidinol-phosphate aminotransferase: FRE64_01465.
  L-Arogenate => L-Tyrosine. L-Arogenate + NADP+ <=> L-Tyrosine + CO2 + NADPH + H+ (R00733, EC 1.3.1.78). Catalysed by arogenate dehydrogenase (NADP+): FRE64_00645.
  L-Arogenate => L-Phenylalanine. L-Arogenate <=> L-Phenylalanine + H2O + CO2 (R00691, EC 4.2.1.51). Catalysed by prephenate dehydratase: pheA.
  Indoleglycerol phosphate <=> Indole. Indoleglycerol phosphate <=> Indole + D-Glyceraldehyde 3-phosphate (R02340, EC 4.2.1.20). Catalysed by tryptophan synthase alpha chain: trpA; tryptophan synthase beta chain: trpB.
  Indole => L-Tryptophan. L-Serine + Indole <=> L-Tryptophan + H2O (R00674, EC 4.2.1.20). Catalysed by tryptophan synthase alpha chain: trpA; tryptophan synthase beta chain: trpB.

Modules complete in this genome:
  Tryptophan biosynthesis, chorismate => tryptophan (M00023)
